Valine, leucine and isoleucine degradation - Clostridium saccharoperbutylacetonicum
KEGG pathway csr00280
Organism: Clostridium saccharoperbutylacetonicum (Prokaryotes > Bacteria > Clostridia > Clostridium)
Projected from a reference pathway through KEGG orthologs, so not all of it need apply to this organism.
Class: Metabolism > Amino acid metabolism

Reactions:
- L-Leucine <=> 4-Methyl-2-oxopentanoate. L-Leucine + 2-Oxoglutarate <=> 4-Methyl-2-oxopentanoate + L-Glutamate (R01090, EC 2.6.1.42). Catalysed by branched-chain amino acid aminotransferase: ilvE (Cspa_c11300), Cspa_c45950.
- (S)-2-Methylbutanoyl-CoA => 2-Methylbut-2-enoyl-CoA. (S)-2-Methylbutanoyl-CoA + Acceptor <=> 2-Methylbut-2-enoyl-CoA + Reduced acceptor (R03172, EC 1.3.8.1). Catalysed by butyryl-CoA dehydrogenase: bcd1 (Cspa_c04340), bcd3 (Cspa_c20900).
- Acetyl-CoA <=> Acetoacetyl-CoA. 2 Acetyl-CoA <=> CoA + Acetoacetyl-CoA (R00238, EC 2.3.1.9). Catalysed by acetyl-CoA C-acetyltransferase: thlA1 (Cspa_c06180), thlA2 (Cspa_c17310), thlA3 (Cspa_c20520), thlA4 (Cspa_c20890), Cspa_c50320.
- 2-Methylpropanoyl-CoA => 2-Methylprop-2-enoyl-CoA. 2-Methylpropanoyl-CoA + Acceptor <=> 2-Methylprop-2-enoyl-CoA + Reduced acceptor (R02661, EC 1.3.8.1). Catalysed by butyryl-CoA dehydrogenase: bcd1, bcd3.
- (S)-Methylmalonate semialdehyde => Methylmalonate. (S)-Methylmalonate semialdehyde + NAD+ + H2O <=> Methylmalonate + NADH + H+ (R03869, EC 1.2.1.3). Catalysed by aldehyde dehydrogenase (NAD+): Cspa_c29520, Cspa_c49650.
- L-Valine <=> 3-Methyl-2-oxobutanoic acid. L-Valine + 2-Oxoglutarate <=> 3-Methyl-2-oxobutanoic acid + L-Glutamate (R01214, EC 2.6.1.42). Catalysed by branched-chain amino acid aminotransferase: ilvE, Cspa_c45950.
- L-Isoleucine <=> (S)-3-Methyl-2-oxopentanoic acid. L-Isoleucine + 2-Oxoglutarate <=> (S)-3-Methyl-2-oxopentanoic acid + L-Glutamate (R02199, EC 2.6.1.42). Catalysed by branched-chain amino acid aminotransferase: ilvE, Cspa_c45950.
- L-3-Aminoisobutanoate <=> (S)-Methylmalonate semialdehyde. L-3-Aminoisobutanoate + 2-Oxoglutarate <=> (S)-Methylmalonate semialdehyde + L-Glutamate (R04188, EC 2.6.1.22). Catalysed by 4-aminobutyrate aminotransferase / (S)-3-amino-2-methylpropionate transaminase / 5-aminovalerate transaminase: gabT (Cspa_c46310).

Compounds on the reference map, across all species:
Acetyl-CoA; Thiamin diphosphate; Succinyl-CoA; Propanoyl-CoA; L-Leucine; 3-Methyl-2-oxobutanoic acid; Acetoacetate; L-Valine; 4-Methyl-2-oxopentanoate; Acetoacetyl-CoA; 2-Methyl-3-oxopropanoate; (S)-3-Hydroxy-3-methylglutaryl-CoA; L-Isoleucine; 2-Methylpropanoyl-CoA; (S)-3-Methyl-2-oxopentanoic acid; (S)-Methylmalonyl-CoA; (R)-3-Amino-2-methylpropanoate; (R)-Methylmalonyl-CoA; Methylmalonate; 3-Methylbutanoyl-CoA; 3-Methylcrotonyl-CoA; 3-Methylglutaconyl-CoA; L-3-Aminoisobutanoate; 2-Methylacetoacetyl-CoA; 2-Methylbut-2-enoyl-CoA; 2-Methylprop-2-enoyl-CoA; (2S,3S)-3-Hydroxy-2-methylbutanoyl-CoA; Branched chain fatty acid; 3-Hydroxyisovaleryl-CoA; (S)-3-Hydroxyisobutyryl-CoA; (S)-3-Hydroxyisobutyrate; (S)-Methylmalonate semialdehyde; Enzyme N6-(lipoyl)lysine; Enzyme N6-(dihydrolipoyl)lysine; 3-Methyl-1-hydroxybutyl-ThPP; [Dihydrolipoyllysine-residue (2-methylpropanoyl)transferase] S-(3-methylbutanoyl)dihydrolipoyllysine; 2-Methyl-1-hydroxypropyl-ThPP; [Dihydrolipoyllysine-residue (2-methylpropanoyl)transferase] S-(2-methylpropanoyl)dihydrolipoyllysine; 2-Methyl-1-hydroxybutyl-ThPP; [Dihydrolipoyllysine-residue (2-methylpropanoyl)transferase] S-(2-methylbutanoyl)dihydrolipoyllysine; (S)-2-Methylbutanoyl-CoA; 3-Hydroxyisovalerate

Related pathways:
- Citrate cycle (TCA cycle); Pyrimidine metabolism; Valine, leucine and isoleucine biosynthesis; Propanoate metabolism; Terpenoid backbone biosynthesis
